DTTP biosynthesis in Limihaloglobus sulfuriphilus

Class: Pyrimidine metabolism. Proteins placed by automatic annotation (unreviewed entries).

Member: thymidylate synthase (FAD) (EC 2.1.1.148). Genes: thyX (SMSP2_01449, A0A1Q2MEF7)
  dUMP + (6R)-5,10-methylene-5,6,7,8-tetrahydrofolate + NADPH + H(+) = dTMP + (6S)-5,6,7,8-tetrahydrofolate + NADP(+) [RHEA:29043]
